Pathway: Nicotinate and nicotinamide metabolism - Phaeobacter porticola
KEGG pathway php00760
Organism: Phaeobacter porticola (Prokaryotes > Bacteria > Alphaproteobacteria > Phaeobacter)
Derived from the reference map by orthology, which does not show that the pathway is active here.
Class: Metabolism > Metabolism of cofactors and vitamins

NAD biosynthesis, aspartate => quinolinate => NAD (module M00115, complete in this genome):
Step 1: L-Aspartate => Iminoaspartate. L-Aspartate + Oxygen <=> Iminoaspartate + Hydrogen peroxide (R00481, EC 1.4.3.16). Catalysed by L-aspartate oxidase: PhaeoP97_00732. Alternatively: L-Aspartate + NAD+ <=> Iminoaspartate + NADH + H+ (R07410, EC 1.4.1.21). Catalysed by aspartate dehydrogenase: PhaeoP97_03807. Alternatively: L-Aspartate + NADP+ <=> Iminoaspartate + NADPH + H+ (R07407, EC 1.4.1.21). Catalysed by aspartate dehydrogenase: PhaeoP97_03807.
Step 2: Iminoaspartate => Quinolinate. Quinolinate + 2 H2O + Orthophosphate <=> Iminoaspartate + Glycerone phosphate (R04292, EC 2.5.1.72). Catalysed by quinolinate synthase: nadA (PhaeoP97_00733).
Step 3: Quinolinate => Nicotinate D-ribonucleotide. Nicotinate D-ribonucleotide + Diphosphate + CO2 <=> Quinolinate + 5-Phospho-alpha-D-ribose 1-diphosphate (R03348, EC 2.4.2.19). Catalysed by nicotinate-nucleotide pyrophosphorylase (carboxylating): nadC (PhaeoP97_00731).
Step 4: Nicotinate D-ribonucleotide <=> Deamino-NAD+. ATP + Nicotinate D-ribonucleotide <=> Diphosphate + Deamino-NAD+ (R03005, EC 2.7.7.18). Catalysed by nicotinate-nucleotide adenylyltransferase: PhaeoP97_02571.
Step 5: Deamino-NAD+ => NAD+. ATP + Deamino-NAD+ + Ammonia <=> AMP + Diphosphate + NAD+ (R00189, EC 6.3.1.5). Catalysed by NAD+ synthase: nadE (PhaeoP97_02589).

Further reactions:
* Maleic acid <=> Fumarate (R01087, EC 5.2.1.1). Catalysed by maleate isomerase: PhaeoP97_01851.
* Succinate semialdehyde => Succinate. Succinate semialdehyde + NAD+ + H2O <=> Succinate + NADH + H+ (R00713, EC 1.2.1.16). Catalysed by succinate-semialdehyde dehydrogenase / glutarate-semialdehyde dehydrogenase: gabD4_1 (PhaeoP97_00539), gabD (PhaeoP97_03607), PhaeoP97_03817, gabD4_2 (PhaeoP97_03851), gabD4_3 (PhaeoP97_03879).
* Succinate semialdehyde => Succinate. Succinate semialdehyde + NADP+ + H2O <=> Succinate + NADPH + H+ (R00714, EC 1.2.1.16, 1.2.1.79). Catalysed by succinate-semialdehyde dehydrogenase / glutarate-semialdehyde dehydrogenase: gabD4_1, gabD, PhaeoP97_03817, gabD4_2, gabD4_3.
* Nicotinate D-ribonucleotide <=> Nicotinate. Nicotinate D-ribonucleotide + Diphosphate + ADP + Orthophosphate <=> Nicotinate + 5-Phospho-alpha-D-ribose 1-diphosphate + ATP + H2O + H+ (R01724, EC 6.3.4.21). Catalysed by nicotinate phosphoribosyltransferase: pncB (PhaeoP97_00069).
* Nicotinate D-ribonucleotide => Nicotinate D-ribonucleoside. Nicotinate D-ribonucleotide + H2O <=> Nicotinate D-ribonucleoside + Orthophosphate (R03346, EC 3.1.3.5). Catalysed by 5'/3'-nucleotidase: surE (PhaeoP97_01049); 5'-nucleotidase / UDP-sugar diphosphatase: PhaeoP97_01213.
* Nicotinate D-ribonucleoside <=> Nicotinate. Nicotinate D-ribonucleoside + Orthophosphate <=> Nicotinate + alpha-D-Ribose 1-phosphate + H+ (R02295, EC 2.4.2.1). Catalysed by purine-nucleoside phosphorylase: deoD (PhaeoP97_02973).
* Deamino-NAD+ => Nicotinate D-ribonucleotide. Deamino-NAD+ + H2O <=> AMP + Nicotinate D-ribonucleotide (R03004, EC 3.6.1.22, 3.6.1.9). Catalysed by NAD+ diphosphatase: PhaeoP97_00485; nucleoside triphosphate diphosphatase: mazG (PhaeoP97_01994).
* Nicotinamide => Nicotinate. Nicotinamide + H2O <=> Nicotinate + Ammonia (R01268, EC 3.5.1.19). Catalysed by nicotinamidase/pyrazinamidase: pncA (PhaeoP97_00067).
* NAD+ => Nicotinamide D-ribonucleotide. NAD+ + H2O <=> AMP + Nicotinamide D-ribonucleotide (R00103, EC 3.6.1.22, 3.6.1.9). Catalysed by NAD+ diphosphatase: PhaeoP97_00485; nucleoside triphosphate diphosphatase: mazG.
* Nicotinamide D-ribonucleotide <=> NAD+. ATP + Nicotinamide D-ribonucleotide <=> Diphosphate + NAD+ (R00137, EC 2.7.7.18). Catalysed by nicotinate-nucleotide adenylyltransferase: PhaeoP97_02571.
* NAD+ => NADP+. ATP + NAD+ <=> ADP + NADP+ (R00104, EC 2.7.1.23). Catalysed by NAD+ kinase: PhaeoP97_01185.
* NAD+ <=> NADP+. NADPH + NAD+ <=> NADP+ + NADH (R00112, EC 1.6.1.1). Catalysed by NAD(P) transhydrogenase: PhaeoP97_00122.
* NAD+ <=> NADP+. NADPH + NAD+ + H+ <=> NADP+ + NADH + H+ (R13176, EC 7.1.1.1). Catalysed by proton-translocating NAD(P)+ transhydrogenase subunit alpha: pntA (PhaeoP97_00974); proton-translocating NAD(P)+ transhydrogenase subunit beta: pntB (PhaeoP97_00975).
* Nicotinamide D-ribonucleotide => Nicotinate D-ribonucleotide. Nicotinamide D-ribonucleotide + H2O <=> Nicotinate D-ribonucleotide + Ammonia (R02322, EC 3.5.1.42). Catalysed by nicotinamide-nucleotide amidase: PhaeoP97_01471.
* Nicotinamide D-ribonucleotide => Nicotinamide-beta-riboside. Nicotinamide D-ribonucleotide + H2O <=> Nicotinamide-beta-riboside + Orthophosphate (R02323, EC 3.1.3.5). Catalysed by 5'/3'-nucleotidase: surE; 5'-nucleotidase / UDP-sugar diphosphatase: PhaeoP97_01213.
* Nicotinamide-beta-riboside <=> Nicotinamide. Nicotinamide-beta-riboside + Orthophosphate <=> Nicotinamide + alpha-D-Ribose 1-phosphate (R02294, EC 2.4.2.1). Catalysed by purine-nucleoside phosphorylase: deoD.

Modules complete in this genome:
* NAD biosynthesis, aspartate => quinolinate => NAD (M00115)
